Chlorophyll biosynthesis in Tranquillimonas rosea

Class: Porphyrin-containing compound metabolism. Proteins placed by automatic annotation (unreviewed entries).

Member: magnesium-protoporphyrin IX monomethyl ester (oxidative) cyclase (EC 1.14.13.81). Genes: acsF (SAMN04490244_103268, A0A1H9SL33)
  Mg-protoporphyrin IX 13-monomethyl ester + 3 NADPH + 3 O2 + 2 H(+) = 3,8-divinyl protochlorophyllide a + 3 NADP(+) + 5 H2O [RHEA:33235]
